Organism: Conservatibacter flavescens. Proteins placed by automatic annotation (unreviewed entries).

Sub-pathway: 4-methyl-5-(2-phosphoethyl)-thiazole from 5-(2-hydroxyethyl)-4-methylthiazole
Step 1 of 1: hydroxyethylthiazole kinase (EC 2.7.1.50). Genes: thiM (CVP05_02375, A0A2M8S4H4)
  5-(2-hydroxyethyl)-4-methylthiazole + ATP = 4-methyl-5-(2-phosphooxyethyl)-thiazole + ADP + H(+) [RHEA:24212]

Sub-pathway: thiamine phosphate from 4-amino-2-methyl-5-diphosphomethylpyrimidine and 4-methyl-5-(2-phosphoethyl)-thiazole
Step 1 of 1: thiamine phosphate synthase (EC 2.5.1.3). Genes: thiE (CVP05_02365, A0A2M8S4H1)
  2-[(2R,5Z)-2-carboxy-4-methylthiazol-5(2H)-ylidene]ethyl phosphate + 4-amino-2-methyl-5-(diphosphooxymethyl)pyrimidine + 2 H(+) = thiamine phosphate + CO2 + diphosphate [RHEA:47844]
  4-methyl-5-(2-phosphooxyethyl)-thiazole + 4-amino-2-methyl-5-(diphosphooxymethyl)pyrimidine + H(+) = thiamine phosphate + diphosphate [RHEA:22328]
  2-(2-carboxy-4-methylthiazol-5-yl)ethyl phosphate + 4-amino-2-methyl-5-(diphosphooxymethyl)pyrimidine + 2 H(+) = thiamine phosphate + CO2 + diphosphate [RHEA:47848]

Sub-pathway: thiamine diphosphate from thiamine phosphate
Step 1 of 1: thiamine-phosphate kinase (EC 2.7.4.16). Genes: thiL (CVP05_01465, A0A2M8S5V8)
  thiamine phosphate + ATP = thiamine diphosphate + ADP [RHEA:15913]

Not placed at a step:
Member: tRNA uracil 4-sulfurtransferase (EC 2.8.1.4). Genes: thiI (CVP05_00275, A0A2M8S5B6)
  [ThiI sulfur-carrier protein]-S-sulfanyl-L-cysteine + a uridine in tRNA + 2 reduced [2Fe-2S]-[ferredoxin] + ATP + H(+) = [ThiI sulfur-carrier protein]-L-cysteine + a 4-thiouridine in tRNA + 2 oxidized [2Fe-2S]-[ferredoxin] + AMP + diphosphate [RHEA:24176]
  [ThiS sulfur-carrier protein]-C-terminal Gly-Gly-AMP + S-sulfanyl-L-cysteinyl-[cysteine desulfurase] + AH2 = [ThiS sulfur-carrier protein]-C-terminal-Gly-aminoethanethioate + L-cysteinyl-[cysteine desulfurase] + A + AMP + 2 H(+) [RHEA:43340]
Member: aminopyrimidine aminohydrolase (EC 3.5.99.2). Genes: tenA (CVP05_02385, A0A2M8S508)
  4-amino-5-aminomethyl-2-methylpyrimidine + H2O = 4-amino-5-hydroxymethyl-2-methylpyrimidine + NH4(+) [RHEA:31799]
  thiamine + H2O = 5-(2-hydroxyethyl)-4-methylthiazole + 4-amino-5-hydroxymethyl-2-methylpyrimidine + H(+) [RHEA:17509]
Other members. Genes: thiD (CVP05_02370, A0A2M8S4G2)

Pathway: thiamine diphosphate biosynthesis (cofactor biosynthesis) in Conservatibacter flavescens.
